A KEGG organism pathway
Organism: Paracoccus pantotrophus (Prokaryotes > Bacteria > Alphaproteobacteria > Paracoccus)
Projected from a reference pathway through KEGG orthologs, so not all of it need apply to this organism.

Genes
ffs (ESD82_05340): signal recognition particle 4.5S RNA [K01983]
secA (ESD82_11180): preprotein translocase subunit SecA [K03070; EC 7.4.2.8]
secB (ESD82_21565): preprotein translocase subunit SecB [K03071]
secD (ESD82_15030): preprotein translocase subunit SecD [K03072]
secE (ESD82_18155): preprotein translocase subunit SecE [K03073]
secF (ESD82_15025): preprotein translocase subunit SecF [K03074]
secG (ESD82_02095): preprotein translocase subunit SecG [K03075]
secY (ESD82_17970): preprotein translocase subunit SecY [K03076]
lepB (ESD82_19700): signal peptidase I [K03100; EC 3.4.21.89]
ESD82_11010: signal peptidase II [K03101; EC 3.4.23.36]
ESD82_06400: signal recognition particle protein [K03106; EC 3.6.5.4]
ftsY (ESD82_05895): fused signal recognition particle receptor [K03110]
tatB (ESD82_13525): sec-independent protein translocase protein TatB [K03117]
tatC (ESD82_13530): sec-independent protein translocase protein TatC [K03118]
yajC (ESD82_15035): preprotein translocase subunit YajC [K03210]
yidC (ESD82_13700): YidC/Oxa1 family membrane protein insertase [K03217]

Name of this pathway: Protein export - Paracoccus pantotrophus
KEGG pathway ppan03060
Class: Genetic Information Processing > Folding, sorting and degradation
